One subsystem of EMBL GEMs Weeksella virosa DSM 16922, a genome-scale metabolic model of Weeksella virosa DSM 16922: 93 reactions and 41 genes.
The model file names no subsystems; reactions are grouped by the subsystem or pathway that their identifiers have in BiGG, VMH, KEGG or MetaCyc, so a group may be only a fragment of its pathway.

- AMP + ATP <=> 2 ADP in the cytosol. Adenylate kinase (EC 2.7.4.3), encoded by WP_013598452.1.
- AMP + GTP <=> ADP + GDP in the cytosol. Adentylate kinase (GTP) (EC 2.7.4.4), encoded by WP_013597488.1 or WP_013598452.1.
- 2 ATP + H+ => P1,P4-Bis(5'-adenosyl) tetraphosphate + Diphosphate in the cytosol. Ap4A synthetase (EC 2.7.7), encoded by WP_013598917.1.
- P1,P4-Bis(5'-adenosyl) tetraphosphate + H2O => 2 ADP + 2 H+ in the cytosol. Ap4A hydrolase (EC 3.6.1.41), no gene assigned.
- ATP + H+ + H2O => ITP + Ammonium in the cytosol. ATP amine hydrolysis (spontaneous) (EC 3.5.4.18), spontaneous (no gene).
- AMP + ITP <=> ADP + IDP in the cytosol. Adentylate kinase (ITP), encoded by WP_013598452.1.
- H2O + ITP => H+ + IDP + Phosphate in the cytosol. Nucleoside-triphosphatase (ITP) (EC 3.6.1.5), encoded by WP_013598410.1.
- H2O + ITP => H+ + IMP + Diphosphate in the cytosol. Nucleoside triphosphate pyrophosphorylase (itp) (EC 3.6.1.8), encoded by WP_013598676.1 or WP_013598988.1.
- H2O + IMP => Inosine + Phosphate in the cytosol. 5'-nucleotidase (IMP) (EC 3.1.3.5), encoded by WP_013599078.1.
- Inosine + Phosphate <=> Hypoxanthine + Alpha-D-Ribose 1-phosphate in the cytosol. Purine-nucleoside phosphorylase (Inosine) (EC 2.4.2.15), encoded by WP_013598778.1.
- Hypoxanthine + 5-Phospho-alpha-D-ribose 1-diphosphate => IMP + Diphosphate in the cytosol. Hypoxanthine phosphoribosyltransferase (Hypoxanthine) (EC 2.4.2.8), encoded by WP_013598451.1.
- Deoxyinosine + Phosphate <=> 2-Deoxy-D-ribose 1-phosphate + Hypoxanthine in the cytosol. Purine-nucleoside phosphorylase (Deoxyinosine) (EC 2.4.2.4), encoded by WP_013598778.1.
- Deoxyuridine + Phosphate <=> 2-Deoxy-D-ribose 1-phosphate + Uracil in the cytosol. Deoxyuridine phosphorylase (EC 2.4.2.4), encoded by WP_013598778.1.
- Deoxyadenosine + Phosphate <=> 2-Deoxy-D-ribose 1-phosphate + Adenine in the cytosol. Purine-nucleoside phosphorylase (Deoxyadenosine) (EC 2.4.2.1), encoded by WP_013598778.1.
- Deoxyguanosine + Phosphate <=> 2-Deoxy-D-ribose 1-phosphate + Guanine in the cytosol. Purine-nucleoside phosphorylase (Deoxyguanosine) (EC 2.4.2.4), encoded by WP_013598778.1.
- Phosphate + Thymidine <=> 2-Deoxy-D-ribose 1-phosphate + Thymine in the cytosol. Thymidine phosphorylase (EC 2.4.2.4), no gene assigned.
- Guanine + 5-Phospho-alpha-D-ribose 1-diphosphate => GMP + Diphosphate in the cytosol. Guanine phosphoribosyltransferase (EC 2.4.2.8), encoded by WP_013598451.1 or WP_013599166.1.
- ATP + GMP <=> ADP + GDP in the cytosol. Guanylate kinase (GMP:ATP) (EC 2.7.4.8), encoded by WP_013597488.1.
- GMP + H2O => Guanosine + Phosphate in the cytosol. 5'-nucleotidase (GMP) (EC 3.1.3.5), encoded by WP_013599078.1.
- Guanosine + Phosphate <=> Guanine + Alpha-D-Ribose 1-phosphate in the cytosol. Purine-nucleoside phosphorylase (Guanosine) (EC 2.4.2.15), encoded by WP_013598778.1.
- Adenosine + Phosphate <=> Adenine + Alpha-D-Ribose 1-phosphate in the cytosol. Purine-nucleoside phosphorylase (Adenosine) (EC 2.4.2.1), encoded by WP_013598778.1.
- Adenine + 5-Phospho-alpha-D-ribose 1-diphosphate => AMP + Diphosphate in the cytosol. Adenine phosphoribosyltransferase (EC 2.4.2.8), encoded by WP_013599166.1.
- Phosphate + Xanthosine <=> Alpha-D-Ribose 1-phosphate + Xanthine in the cytosol. Purine-nucleoside phosphorylase (Xanthosine) (EC 2.4.2.1), encoded by WP_013598778.1.
- Phosphate + Uridine <=> Alpha-D-Ribose 1-phosphate + Uracil in the cytosol. Pyrimidine-nucleoside phosphorylase (uracil) (EC 2.4.2.3), encoded by WP_013599031.1.
- 5-Phospho-alpha-D-ribose 1-diphosphate + Uracil => Diphosphate + UMP in the cytosol. Uracil phosphoribosyltransferase (EC 2.4.2.9), encoded by WP_013597997.1.
- H2O + UMP => Phosphate + Uridine in the cytosol. 5'-nucleotidase (UMP) (EC 3.1.3.5), encoded by WP_013597952.1 or WP_013599078.1.
- ATP + Uridine => ADP + H+ + UMP in the cytosol. Uridine kinase  ATPUridine (EC 2.7.1.48), encoded by WP_013598892.1.
- ATP + UMP <=> ADP + UDP in the cytosol. UMP kinase (EC 2.7.4.4), encoded by WP_013598333.1 or WP_013599105.1.
- GTP + Uridine => GDP + H+ + UMP in the cytosol. Uridine kinase (GTP:Uridine) (EC 2.7.1.48), encoded by WP_013598892.1.
- Cytosine + H+ + H2O => Ammonium + Uracil in the cytosol. Cytosine deaminase (EC 3.5.4.1), encoded by WP_013598188.1 or WP_013599057.1.
- ATP + CMP <=> ADP + CDP in the cytosol. Cytidylate kinase (CMP) (EC 2.7.4.25), encoded by WP_013598333.1.
- ATP + CDP <=> ADP + CTP in the cytosol. Nucleoside-diphosphate kinase (ATP:CDP) (EC 2.7.4.6), encoded by WP_013597752.1.
- CTP + H2O => CDP + H+ + Phosphate in the cytosol. Nucleoside-triphosphatase (CTP) (EC 3.6.1.5), encoded by WP_013598410.1.
- CDP + H+ + Phosphoenolpyruvate => CTP + Pyruvate in the cytosol. Pyruvate kinase(4) (EC 2.7.1.40), encoded by WP_013598167.1.
- CTP + H2O => CMP + H+ + Diphosphate in the cytosol. Nucleoside triphosphate pyrophosphorylase (ctp) (EC 3.6.1.8), encoded by WP_013598988.1.
- CTP + Reduced thioredoxin => DCTP + H2O + Oxidized thioredoxin in the cytosol. Ribonucleoside triphosphate reductase  CTP (EC 1.17.4.2), encoded by WP_013598263.1.
- ATP + DCDP <=> ADP + DCTP in the cytosol. Nucleoside-diphosphate kinase (ATP:dCDP) (EC 2.7.4.6), encoded by WP_013597752.1.
- DCTP + H2O => DCMP + H+ + Diphosphate in the cytosol. Nucleoside triphosphate pyrophosphorylase (dctp) (EC 3.6.1.65), encoded by WP_013598988.1.
- ATP + DCMP <=> ADP + DCDP in the cytosol. Cytidylate kinase (dCMP) (EC 2.7.4.25), encoded by WP_013598333.1.
- DCMP + H2O => Deoxycytidine + Phosphate in the cytosol. 5'-nucleotidase (dCMP) (EC 3.1.3.89), encoded by WP_013599078.1.
- Deoxycytidine + H+ + H2O => Deoxyuridine + Ammonium in the cytosol. Deoxycytidine deaminase (EC 3.5.4.5), encoded by WP_013598580.1.
- ATP + Deoxyuridine => ADP + DUMP + H+ in the cytosol. Deoxyuridine kinase (ATP:Deoxyuridine) (EC 2.7.1.21), encoded by WP_013598099.1.
- DUMP + H2O => Deoxyuridine + Phosphate in the cytosol. 5'-nucleotidase (dUMP) (EC 3.1.3.89), encoded by WP_013597952.1 or WP_013599078.1.
- DUMP + 5,10-Methylenetetrahydrofolate => 7,8-Dihydrofolate + DTMP in the cytosol. Thymidylate synthase (EC 2.1.1.45), encoded by WP_013597211.1 or WP_013598340.1 or WP_013599145.1.
- ATP + DTMP <=> ADP + DTDP in the cytosol. DTMP kinase (EC 2.7.4.9), no gene assigned.
- ATP + DTDP <=> ADP + DTTP in the cytosol. Nucleoside-diphosphate kinase (ATP:dTDP) (EC 2.7.4.6), encoded by WP_013597752.1.
- DTTP + H2O => DTMP + H+ + Diphosphate in the cytosol. Nucleoside triphosphate pyrophosphorylase (dttp) (EC 3.6.1.19), encoded by WP_013598988.1.
- DTMP + H2O => Phosphate + Thymidine in the cytosol. 5'-nucleotidase (dTMP) (EC 3.1.3.89), encoded by WP_013597952.1 or WP_013599078.1.
- ATP + Thymidine => ADP + DTMP + H+ in the cytosol. Thymidine kinase (ATP:thymidine) (EC 2.7.1.21), encoded by WP_013598099.1.
- ATP + DUMP <=> ADP + DUDP in the cytosol. Uridylate kinase (dUMP) (EC 2.7.4.9), encoded by WP_013598333.1.
- ATP + DUDP <=> ADP + DUTP in the cytosol. Nucleoside-diphosphate kinase (ATP:dUDP) (EC 2.7.4.6), encoded by WP_013597752.1.
- DUTP + H2O => DUMP + H+ + Diphosphate in the cytosol. DUTP diphosphatase (EC 3.6.1.23), encoded by WP_013598245.1 or WP_013598988.1.
- CDP + Reduced thioredoxin => DCDP + H2O + Oxidized thioredoxin in the cytosol. Ribonucleoside-diphosphate reductase (CDP) (EC 1.17.4.1), encoded by WP_013598426.1 or WP_013599085.1 or (WP_013597304.1 and WP_013597305.1) or (WP_013597304.1 and WP_013597305.1 and WP_013597956.1) or (WP_013597304.1 and WP_013597305.1 and WP_013598263.1).
- GTP + H+ + H2O => Ammonium + XTP in the cytosol. GTP amine hydrolysis (spontaneous), spontaneous (no gene).
- H2O + XTP => H+ + Diphosphate + Xanthosine 5'-phosphate in the cytosol. Nucleoside triphosphate pyrophosphorylase (xtp) (EC 3.6.1.66), encoded by WP_013598676.1.
- H2O + Xanthosine 5'-phosphate => Phosphate + Xanthosine in the cytosol. 5'-nucleotidase (XMP) (EC 3.1.3.5), encoded by WP_013599078.1.
- ATP + GDP <=> ADP + GTP in the cytosol. Nucleoside-diphosphate kinase (ATP:GDP) (EC 2.7.4.6), encoded by WP_013597752.1.
- ATP + UDP <=> ADP + UTP in the cytosol. Nucleoside-diphosphate kinase (ATP:UDP) (EC 2.7.4.6), encoded by WP_013597752.1.
- H2O + UTP => H+ + Diphosphate + UMP in the cytosol. Nucleoside triphosphate pyrophosphorylase (utp) (EC 3.6.1.8), encoded by WP_013598988.1.
- Reduced thioredoxin + UTP => DUTP + H2O + Oxidized thioredoxin in the cytosol. Ribonucleoside triphosphate reductase  UTP (EC 1.17.4.2), encoded by WP_013598263.1.
- ATP + H+ + Nicotinate D-ribonucleotide <=> Deamino-NAD+ + Diphosphate in the cytosol. Nicotinate-nucleotide adenylyltransferase (EC 2.7.7.18), encoded by WP_013597872.1 or WP_013598023.1.
- DIMP + H2O => Deoxyinosine + Phosphate in the periplasm. 5'-nucleotidase (dIMP) (periplasm), encoded by WP_013599078.1.
- DUMP + H2O => Deoxyuridine + Phosphate in the periplasm. 5'-nucleotidase (dUMP) (EC 3.1.3.89), encoded by WP_013599078.1.
- H2O + UMP => Phosphate + Uridine in the periplasm. 5'-nucleotidase (UMP) (EC 3.1.3.5), encoded by WP_013599078.1.
- DCMP + H2O => Deoxycytidine + Phosphate in the periplasm. 5'-nucleotidase (dCMP) (EC 3.1.3.89), encoded by WP_013599078.1.
- CMP + H2O => Cytidine + Phosphate in the cytosol. 5'-nucleotidase (CMP) (EC 3.1.3.91), encoded by WP_013598441.1 or WP_013599078.1.
- Cytidine + H+ + H2O => Ammonium + Uridine in the cytosol. Cytidine deaminase (EC 3.5.4.5), encoded by WP_013598580.1.
- ATP + Cytidine => ADP + CMP + H+ in the cytosol. ATP:cytidine 5'-phosphotransferase (EC 2.7.1.48), encoded by WP_013598892.1.
- Cytidine + GTP => CMP + GDP + H+ in the cytosol. Cytidine kinase (GTP) (EC 2.7.1.48), encoded by WP_013598892.1.
- DAMP + H2O => Deoxyadenosine + Phosphate in the periplasm. 5'-nucleotidase (dAMP) (EC 3.1.3.89), encoded by WP_013599078.1.
- AMP + H2O => Adenosine + Phosphate in the cytosol. 5'-nucleotidase (AMP) (EC 3.1.3.5), encoded by WP_013598441.1 or WP_013599078.1.
- Adenosine + ATP => ADP + AMP + H+ in the cytosol. Adenosine kinase (EC 2.7.1.74), encoded by WP_013597457.1 or WP_013598156.1 or WP_013598452.1.
- DGMP + H2O => Deoxyguanosine + Phosphate in the periplasm. 5'-nucleotidase (dGMP) (EC 3.1.3.89), encoded by WP_013599078.1.
- GMP + H2O => Guanosine + Phosphate in the periplasm. 5'-nucleotidase (GMP) (EC 3.1.3.5), encoded by WP_013599078.1.
- GTP + H2O => GDP + H+ + Phosphate in the cytosol. Nucleoside-triphosphatase (GTP) (EC 3.6.5.6), encoded by WP_013598410.1.
- GTP + H2O => GMP + H+ + Diphosphate in the cytosol. Nucleoside triphosphate pyrophosphorylase (gtp) (EC 3.6.1.8), encoded by WP_013598427.1 or WP_013598800.1 or WP_013598988.1.
- ATP + H2O => AMP + H+ + Diphosphate in the cytosol. Nucleoside triphosphate pyrophosphorylase (atp) (EC 3.6.1.8), encoded by WP_013598988.1.
- H+ + Phosphoenolpyruvate + UDP => Pyruvate + UTP in the cytosol. Pyruvate kinase(2) (EC 2.7.1.40), encoded by WP_013598167.1.
- GDP + H+ + Phosphoenolpyruvate => GTP + Pyruvate in the cytosol. Pyruvate kinase(3) (EC 2.7.1.40), encoded by WP_013598167.1.
- ADP + Reduced thioredoxin => DADP + H2O + Oxidized thioredoxin in the cytosol. Ribonucleoside-diphosphate reductase (ADP) (EC 1.17.4.1), encoded by WP_013598426.1 or WP_013599085.1 or (WP_013597304.1 and WP_013597305.1) or (WP_013597304.1 and WP_013597305.1 and WP_013597956.1) or (WP_013597304.1 and WP_013597305.1 and WP_013598263.1).
- ATP + DAMP <=> ADP + DADP in the cytosol. Deoxyadenylate kinase (EC 2.7.4.3), encoded by WP_013598452.1 or WP_013599046.1.
- ATP + DADP <=> ADP + DATP in the cytosol. Nucleoside-diphosphate kinase (ATP:dADP) (EC 2.7.4.6), encoded by WP_013597752.1.
- DATP + H2O => DAMP + H+ + Diphosphate in the cytosol. Nucleoside triphosphate pyrophosphorylase (datp) (EC 3.6.1.19), encoded by WP_013598988.1.
- DAMP + H2O => Deoxyadenosine + Phosphate in the cytosol. 5'-nucleotidase (dAMP) (EC 3.1.3.89), encoded by WP_013599078.1.
- GDP + Reduced thioredoxin => DGDP + H2O + Oxidized thioredoxin in the cytosol. Ribonucleoside-diphosphate reductase (GDP) (EC 1.17.4.1), encoded by WP_013598426.1 or WP_013599085.1 or (WP_013597304.1 and WP_013597305.1) or (WP_013597304.1 and WP_013597305.1 and WP_013597956.1) or (WP_013597304.1 and WP_013597305.1 and WP_013598263.1).
- ATP + DGMP <=> ADP + DGDP in the cytosol. Deoxyguanylate kinase (dGMP:ATP) (EC 2.7.4.8), encoded by WP_013597488.1.
- ATP + DGDP <=> ADP + DGTP in the cytosol. Nucleoside-diphosphate kinase (ATP:dGDP) (EC 2.7.4.6), encoded by WP_013597752.1.
- DGTP + H2O => DGMP + H+ + Diphosphate in the cytosol. Nucleoside triphosphate pyrophosphorylase (dgtp) (EC 3.6.1.19), encoded by WP_013598427.1 or WP_013598800.1 or WP_013598988.1.
- DGMP + H2O => Deoxyguanosine + Phosphate in the cytosol. 5'-nucleotidase (dGMP) (EC 3.1.3.89), encoded by WP_013599078.1.
- DGTP + H2O => Deoxyguanosine + Inorganic triphosphate in the cytosol. Nucleoside triphosphate tripolyhydrolase (EC 3.1.5.1), encoded by WP_013598526.1.
- Reduced thioredoxin + UDP => DUDP + H2O + Oxidized thioredoxin in the cytosol. Ribonucleoside-diphosphate reductase (UDP) (EC 1.17.4.1), encoded by WP_013598426.1 or WP_013599085.1 or (WP_013597304.1 and WP_013597305.1) or (WP_013597304.1 and WP_013597305.1 and WP_013597956.1) or (WP_013597304.1 and WP_013597305.1 and WP_013598263.1).
- ATP + Reduced thioredoxin => DATP + H2O + Oxidized thioredoxin in the cytosol. Ribonucleoside triphosphate reductase  ATP (EC 1.17.4.2), encoded by WP_013598263.1.
- GTP + Reduced thioredoxin => DGTP + H2O + Oxidized thioredoxin in the cytosol. Ribonucleoside triphosphate reductase  GTP (EC 1.17.4.2), encoded by WP_013598263.1.

Genes: WP_013598452.1, WP_013597488.1, WP_013597457.1, WP_013598156.1, WP_013599166.1, WP_013598917.1, WP_013598188.1, WP_013599057.1, WP_013598580.1, WP_013598892.1, WP_013598333.1, WP_013599046.1, WP_013598099.1, WP_013598778.1, WP_013598245.1, WP_013598988.1, WP_013598451.1, WP_013597752.1, WP_013597872.1, WP_013598023.1, WP_013597952.1, WP_013599078.1, WP_013598441.1, WP_013598410.1, WP_013598427.1, WP_013598800.1, WP_013598676.1, WP_013598526.1, WP_013598167.1, WP_013599031.1, WP_013598426.1, WP_013599085.1, WP_013597304.1, WP_013597305.1, WP_013597956.1, WP_013598263.1, WP_013597211.1, WP_013598340.1, WP_013599145.1, WP_013599105.1, WP_013597997.1

Subsystem: Nucleotide Salvage Pathway